Organism: Methanobrevibacter oralis. Proteins placed by automatic annotation (unreviewed entries).

Sub-pathway: dUMP from dCTP
Step 1 of 1: dCTP deaminase (dUMP-forming) (EC 3.5.4.30). Genes: dcd_2 (MBORA_12270, A0A166AU05)
  dCTP + 2 H2O = dUMP + NH4(+) + diphosphate [RHEA:19205]

Pathway: dUMP biosynthesis (pyrimidine metabolism) in Methanobrevibacter oralis.
